Organism: Arabidopsis thaliana
Source: MapMan bin assignment (MapMan store resource 532)

Genes assigned to this bin (1):
- AT1G66345 (Pentatricopeptide repeat (PPR) superfamily protein)

MapMan bin: RNA processing > organelle machinery > pre-RNA splicing > mitochondrial RNA splicing > splicing factor (MISF26)
Identifier: 16.6.1.2.11
Parent bin: RNA processing > organelle machinery > pre-RNA splicing > mitochondrial RNA splicing
